EMBL GEMs Ornithobacterium rhinotracheale DSM 15997: Alternate Carbon Metabolism
Organism: Ornithobacterium rhinotracheale DSM 15997
46 reactions and 30 genes.
The model file names no subsystems; reactions are grouped by the subsystem or pathway that their identifiers have in BiGG, VMH, KEGG or MetaCyc, so a group may be only a fragment of its pathway.

1. 5-dehydro-D-gluconate reductase, EC 1.1.1.69
   5-Dehydro-D-gluconate + H+ + NADPH <-> D-Gluconate + NADP+  (cytosol)
   Genes: ORNRH_RS04350 [WP_036601305_1]

2. Arabinose-5-phosphate isomerase, EC 5.3.1.13
   D-Ribulose 5-phosphate <-> D-Arabinose 5-phosphate  (cytosol)
   Genes: ORNRH_RS11125 [WP_014791939_1]

3. N-Acetylneuraminate lyase, EC 4.1.3.3
   N-Acetylneuraminate -> N-Acetyl-D-mannosamine + Pyruvate  (cytosol)
   Genes: ORNRH_RS10240 [WP_014791771_1]

4. L-fucose isomerase, EC 5.3.1.3
   D Arabinose <-> D-Ribulose  (cytosol)
   Genes: mutS [WP_014790361_1]

5. 2-dehydro-3-deoxygluconokinase, EC 2.7.1.45
   2-Dehydro-3-deoxy-D-gluconate + ATP -> 2-Dehydro-3-deoxy-D-gluconate 6-phosphate + ADP + H+  (cytosol)
   Genes: ORNRH_RS04390 [WP_014790702_1]

6. Fatty acid oxidation (Butanoyl-CoA )
   Butanoyl-CoA + FAD + H2O + NAD+ -> Acetoacetyl-CoA + FADH2 + H+ + NADH  (cytosol)

7. Glycerol-3-phosphate dehydrogenase (NADP), EC 1.1.1.94
   Glycerol 3-phosphate + NADP+ <-> Dihydroxyacetone phosphate + H+ + NADPH  (cytosol)
   Genes: ORNRH_RS08315 [WP_014791411_1]

8. Tagatose-bisphosphate aldolase, EC 4.1.2.40
   D-Tagatose 1,6-biphosphate <-> Dihydroxyacetone phosphate + Glyceraldehyde 3-phosphate  (cytosol)

9. Glucosamine-6-phosphate deaminase, EC 3.5.99.6
   D-Glucosamine 6-phosphate + H2O -> D-Fructose 6-phosphate + Ammonium  (cytosol)
   Genes: nagB [WP_014790428_1]

10. Mannose-6-phosphate isomerase, EC 5.3.1.8
   D-Mannose 6-phosphate <-> D-Fructose 6-phosphate  (cytosol)
   Genes: ORNRH_RS05315 [WP_014790871_1] or ORNRH_RS07180 [WP_036601377_1]

11. D-galactose 1-phosphatase, EC 3.1.3.94
   Alpha-D-Galactose 1-phosphate + H2O -> D-Galactose + Phosphate  (periplasm)
   Genes: ORNRH_RS11350 [WP_014791982_1]

12. A-galactosidase (melibiose), EC 3.2.1.22
   H2O + Melibiose -> D-Galactose + D-Glucose  (cytosol)
   Genes: ORNRH_RS01460 [WP_014790144_1]

13. Galactokinase, EC 2.7.1.6
   ATP + D-Galactose <-> ADP + Alpha-D-Galactose 1-phosphate + H+  (cytosol)
   Genes: galK [WP_014791725_1]

14. UDPglucose--hexose-1-phosphate uridylyltransferase, EC 2.7.7.12
   Alpha-D-Galactose 1-phosphate + UDPglucose <-> D-Glucose 1-phosphate + UDPgalactose  (cytosol)
   Genes: ORNRH_RS06230 [WP_014791040_1]

15. Maltodextrin phosphorylase (maltopentaose), EC 2.4.1.1
   Maltopentaose + Phosphate <-> D-Glucose 1-phosphate + Maltotetraose  (cytosol)

16. Phosphoglucomutase, EC 5.4.2.5
   D-Glucose 1-phosphate <-> D-Glucose 6-phosphate  (cytosol)
   Genes: ORNRH_RS06245 [WP_014791043_1] or gpmI [WP_014791537_1] or ORNRH_RS10120 [WP_014791746_1]

17. Amylomaltase (maltotetraose), EC 2.4.1.25
   Maltose + Maltotetraose -> D-Glucose + Maltopentaose  (cytosol)
   Genes: WP_081484566.1

18. Amylomaltase (maltopentaose), EC 2.4.1.25
   Maltose + Maltopentaose -> D-Glucose + Maltohexaose  (cytosol)
   Genes: WP_081484566.1

19. Amylomaltase (maltohexaose), EC 2.4.1.25
   Maltose + Maltohexaose -> D-Glucose + Maltoheptaose  (cytosol)
   Genes: WP_081484566.1

20. Maltodextrin glucosidase (maltoheptaose), EC 3.2.1.20
   H2O + Maltoheptaose -> D-Glucose + Maltohexaose  (cytosol)
   Genes: ORNRH_RS01460 [WP_014790144_1] or ORNRH_RS06875 [WP_014791159_1] or ORNRH_RS09435 [WP_014791624_1]

21. Maltodextrin glucosidase (maltohexaose), EC 3.2.1.20
   H2O + Maltohexaose -> D-Glucose + Maltopentaose  (cytosol)
   Genes: ORNRH_RS01460 [WP_014790144_1] or ORNRH_RS06875 [WP_014791159_1] or ORNRH_RS09435 [WP_014791624_1]

22. Maltodextrin glucosidase (maltopentaose), EC 3.2.1.74
   H2O + Maltopentaose -> D-Glucose + Maltotetraose  (cytosol)
   Genes: ORNRH_RS01460 [WP_014790144_1] or ORNRH_RS06875 [WP_014791159_1] or ORNRH_RS09435 [WP_014791624_1]

23. Maltodextrin glucosidase (maltotetraose)
   H2O + Maltotetraose -> D-Glucose + Maltotriose  (cytosol)
   Genes: ORNRH_RS01460 [WP_014790144_1] or ORNRH_RS06875 [WP_014791159_1] or ORNRH_RS09435 [WP_014791624_1]

24. Amylomaltase (maltotriose), EC 2.4.1.25
   Maltose + Maltotriose -> D-Glucose + Maltotetraose  (cytosol)
   Genes: WP_081484566.1

25. Maltodextrin glucosidase (maltotriose), EC 3.2.1.20
   H2O + Maltotriose -> D-Glucose + Maltose  (cytosol)
   Genes: ORNRH_RS01460 [WP_014790144_1] or ORNRH_RS06875 [WP_014791159_1] or ORNRH_RS09435 [WP_014791624_1]

26. UDPglucose 4-epimerase, EC 5.1.3.2
   UDPglucose <-> UDPgalactose  (cytosol)
   Genes: ORNRH_RS04215 [WP_014790667_1] or ORNRH_RS07900 [WP_014791337_1] or galE [WP_014791414_1]

27. Galactitol-1-phosphate dehydrogenase, EC 1.1.1.251, 1.1.1.
   Galactitol 1-phosphate + NAD+ <-> H+ + NADH + D-Tagatose 6-phosphate  (cytosol)

28. Phosphofructokinase, EC 2.7.1.56
   ATP + D-Tagatose 6-phosphate -> ADP + H+ + D-Tagatose 1,6-biphosphate  (cytosol)
   Genes: pfkA [WP_014790045_1]

29. Hexokinase (D-mannose:ATP), EC 2.7.1.7
   ATP + D-Mannose -> ADP + H+ + D-Mannose 6-phosphate  (cytosol)

30. Phosphomannomutase, EC 5.4.2.8
   D-Mannose 1-phosphate <-> D-Mannose 6-phosphate  (cytosol)
   Genes: ORNRH_RS00805 [WP_014790016_1] or glmM [WP_014790207_1] or ORNRH_RS07180 [WP_036601377_1]

31. Hydroxypyruvate reductase (NADH), EC 1.1.1.81
   H+ + Hydroxypyruvate + NADH -> (R)-Glycerate + NAD+  (cytosol)
   Genes: ORNRH_RS07065 [WP_014791198_1]

32. Acetyl-CoA:hexanoate-CoA transferase, EC 2.8.3.8
   Acetyl-CoA + Hexanoate (n-C6:0) -> Acetate + Hexanoyl-CoA (n-C6:0CoA)  (cytosol)

33. B-galactosidase, EC 3.2.1.23
   H2O + Lactose -> D-Galactose + D-Glucose  (cytosol)
   Genes: ORNRH_RS10280 [WP_014791779_1]

34. 3-oxoacid CoA-transferase (Succinyl-CoA: 3-methylbutanoate)
   Succinyl-CoA + 3-Methylbutanoic acid <-> Succinate + Isovaleryl-CoA  (cytosol)
   Genes: ORNRH_RS09625 [WP_014791656_1]

35. 4-methyl-2-oxopentaoate dehydrogenase (ferredoxin)
   4-Methyl-2-oxopentanoate + CoA + Ferredoxin (oxidized form 4:2) <-> CO2 + H+ + Isovaleryl-CoA + Ferredoxin (reduced form 4:2)  (cytosol)

36. Pyruvate synthase
   2-Oxobutanoate + CoA + Ferredoxin (oxidized form 4:2) <-> CO2 + H+ + Propanoyl-CoA + Ferredoxin (reduced form 4:2)  (cytosol)

37. Phosphate acetyltransferase, EC 2.3.1.8
   Phosphate + Propanoyl-CoA -> CoA + Propanoyl phosphate  (cytosol)
   Genes: pta [WP_014791926_1]

38. Propionate kinase, EC 2.7.2.15
   ADP + Propanoyl phosphate <-> ATP + Propionate (n-C3:0)  (cytosol)
   Genes: ORNRH_RS11055 [WP_014791925_1]

39. Acetate-CoA ligase (ADP-forming), EC 6.2.1.13
   ATP + CoA + Propionate (n-C3:0) -> ADP + Phosphate + Propanoyl-CoA  (cytosol)

40. Phosphoglycolate phosphatase, EC 3.1.3.18
   2-Phosphoglycolate + H2O -> Glycolate + Phosphate  (cytosol)
   Genes: ORNRH_RS10120 [WP_014791746_1]

41. Ribose 1-phosphokinase
   ATP + Alpha-D-Ribose 1-phosphate -> ADP + H+ + D-Ribose 1,5-bisphosphate  (cytosol)

42. Ribose-1,5-bisphosphokinase, EC 2.7.4.23
   ATP + D-Ribose 1,5-bisphosphate -> ADP + 5-Phospho-alpha-D-ribose 1-diphosphate  (cytosol)

43. Ribokinase, EC 2.7.1.15
   ATP + D-Ribose -> ADP + H+ + Alpha-D-Ribose 5-phosphate  (cytosol)

44. Sucrose hydrolyzing enzyme, EC 3.2.1.48
   H2O + Sucrose -> D-Fructose + D-Glucose  (cytosol)
   Genes: ORNRH_RS09435 [WP_014791624_1]

45. Hexokinase (D-fructose:ATP), EC 2.7.1.4
   ATP + D-Fructose -> ADP + D-Fructose 6-phosphate + H+  (cytosol)

46. Trehalose-6-phosphate hydrolase, EC 3.2.1.93
   H2O + Alpha,alpha'-Trehalose 6-phosphate -> D-Glucose 6-phosphate + D-Glucose  (cytosol)
   Genes: ORNRH_RS09435 [WP_014791624_1]